Carbohydrate metabolism > starch metabolism > granule initiation > initiation factor (MFP1)
Beta vulgaris, MapMan bin assignment (PLAZA 5.0)

Identifier: 3.2.1.4
Parent bin: Carbohydrate metabolism > starch metabolism > granule initiation

Genes assigned to this bin (1):
- EL10Ac9g21996
